Vancomycin resistance - Aerococcus mictus
KEGG pathway amit01502
Organism: Aerococcus mictus (Prokaryotes > Bacteria > Bacilli > Aerococcus)
Projected from a reference pathway through KEGG orthologs, so not all of it need apply to this organism.
Only part of this genome's gene assignments is listed here.
Class: Human Diseases > Drug resistance: antimicrobial

Vancomycin (VCM) is a glycopeptide antibiotic agent that inhibits the synthesis of peptidolgycan in the production of bacterial cell walls. It is active in most Gram-positive bacteria and acts by binding to the D-Ala-D-Ala C-terminus of pentapeptide, thus blocking the addition of subunits to the peptidoglycan backbone. The resistance to VCM was first described among enterococci in the late 1980s in Europe. Subsequently, vancomycin-resistant enteococci (VRE) have been observed in many countries. The genes encoding resistance are carried on plasmids that can tranfer themselves from cell to cell and on tranponsons that can jump from plamids to the chromosome. Up to now, at least six resistance operon types are characterized, namely VanA, VanB, VanC, VanD, VanE and VanG. The VanA and VanB operons are detected on plasmids or in the chromosome, whereas the rest are found in the chromosome. In addition, Streptomyces, which is non-pathogenic, non-glycopeptide-producing actinomycete, also shows high-level resistance to VCM. In Streptomyces, novel genes (vanK and vanJ) are characterized with no counterparts found in the resistance clusters of pathogenic bacteria. The expression of vancomycin resistance pathway is induced by the VanS-VanR two component system, and D-Ala-D-Lac or D-Ala-D-Ser dipsipeptides are formed in place of D-Ala-D-Ala dipeptide. Thus, VCM cannot bind to pentadepsipeptide[D-Lac] or pentadepsipeptide[D-Ser]. The D-Ala-D-Lac variation shows high levels of resistance to VCM, especially in VanA type, wheras the D-Ala-D-Ser variation shows low levels of resistance. The modified pepidoglycan can interact with cross-linking enzymes (PBPs), thus cell wall is successfully formed.

Genes:
* mraY (DBT49_0003415): phospho-N-acetylmuramoyl-pentapeptide-transferase [K01000; EC 2.7.8.13]
* alr (DBT49_0002400): alanine racemase [K01775; EC 5.1.1.1]
* DBT49_0008015: D-alanine--D-alanine ligase [K01921; EC 6.3.2.4]
* murF (DBT49_0008010): UDP-N-acetylmuramoyl-tripeptide--D-alanyl-D-alanine ligase [K01929; EC 6.3.2.10]
* murG (DBT49_0003425): undecaprenyldiphospho-muramoylpentapeptide beta-N-acetylglucosaminyltransferase [K02563; EC 2.4.1.227]
* DBT49_0002370: M15 family metallopeptidase [K07260; EC 3.4.17.14]

Related pathways:
* Peptidoglycan biosynthesis
